A KEGG organism pathway
Organism: Lotus japonicus (Eukaryotes > Plants > Eudicots > Pea family)
Genes are placed on KEGG's reference pathway by orthology. The organism may not use every step.

[Interactions and regulation (reference wiring, genes placed by orthology)]
Lj6g3v1078510.1 [YKT6] activates the complex of Lj1g3v0525430.1 [VTI1] group (Lj1g3v0525430.1 [VTI1], Lj1g3v0525430.2 [VTI1], Lj1g3v2404350.1 [VTI1], Lj2g3v1277490.1 [VTI1], Lj2g3v1277490.2 [VTI1], Lj2g3v1068710.1 [VTI1]) + Lj6g3v0818990.1 [SYP5]/Lj2g3v3224240.1 [SYP5].
Lj1g3v0244730.1 [SFT1]/Lj1g3v0246790.1 [SFT1]/Lj1g3v1526270.1 [SFT1] activates the complex of Lj6g3v1078510.1 [YKT6] + Lj0g3v0154209.1 [GOSR1]/Lj3g3v2169480.1 [GOSR1] + Lj1g3v1931430.1 [STX5] group (Lj1g3v1931430.1 [STX5], Lj1g3v1931430.2 [STX5], Lj1g3v1931430.3 [STX5], Lj0g3v0163679.1 [STX5], Lj0g3v0163679.2 [STX5], Lj0g3v0163669.1 [STX5], Lj0g3v0156919.1 [STX5]).
Lj0g3v0085909.1 [BET1] group (Lj0g3v0085909.1 [BET1], Lj1g3v4483380.1 [BET1], Lj1g3v4483380.2 [BET1], Lj1g3v4483380.3 [BET1]) activates the complex of Lj3g3v2576210.1 [SEC22] + Lj0g3v0205029.1 [GOSR2]/Lj0g3v0058029.1 [GOSR2]/Lj0g3v0058029.2 [GOSR2] + Lj1g3v1931430.1 [STX5] group.
Lj3g3v2576210.1 [SEC22] activates the complex of Lj3g3v1295850.1 [SEC20] + Lj4g3v2140140.1 [USE1] + Lj1g3v2297620.1 [STX18]/Lj0g3v0253859.1 [STX18]/Lj2g3v0741700.1 [STX18].

[Genes]
Lj2g3v1734770.1: - [K08486]
Lj2g3v1734770.2: - [K08486]
Lj0g3v0042819.1: - [K08486]
Lj0g3v0109479.1: - [K08486]
Lj4g3v0446730.1: - [K08486]
Lj6g3v2080290.1: - [K08486]
Lj5g3v0841000.1: - [K08486]
Lj5g3v0841020.1: - [K08486]
Lj5g3v1513570.1: - [K08489]
Lj1g3v4863130.1: - [K08489]
Lj0g3v0060129.1: - [K08489]
Lj1g3v1931430.1: - [K08490]
Lj1g3v1931430.2: - [K08490]
Lj1g3v1931430.3: - [K08490]
Lj0g3v0163679.1: - [K08490]
Lj0g3v0163679.2: - [K08490]
Lj0g3v0163669.1: - [K08490]
Lj0g3v0156919.1: - [K08490]
Lj1g3v2297620.1: - [K08492]
Lj0g3v0253859.1: - [K08492]
Lj2g3v0741700.1: - [K08492]
Lj1g3v0525430.1: - [K08493]
Lj1g3v0525430.2: - [K08493]
Lj1g3v2404350.1: - [K08493]
Lj2g3v1277490.1: - [K08493]
Lj2g3v1277490.2: - [K08493]
Lj2g3v1068710.1: - [K08493]
Lj0g3v0154209.1: - [K08495]
Lj3g3v2169480.1: - [K08495]
Lj0g3v0205029.1: - [K08496]
Lj0g3v0058029.1: - [K08496]
Lj0g3v0058029.2: - [K08496]
Lj3g3v1295850.1: - [K08497]
Lj2g3v3164130.1: - [K08500]
Lj2g3v3164130.2: - [K08500]
Lj6g3v0872240.1: - [K08500]
Lj6g3v0872240.2: - [K08500]
Lj6g3v0818990.1: - [K08503]
Lj2g3v3224240.1: - [K08503]
Lj0g3v0085909.1: - [K08504]
Lj1g3v4483380.1: - [K08504]
Lj1g3v4483380.2: - [K08504]
Lj1g3v4483380.3: - [K08504]
Lj1g3v0244730.1: - [K08505]
Lj1g3v0246790.1: - [K08505]
Lj1g3v1526270.1: - [K08505]
Lj5g3v0626690.1: - [K08506]
Lj3g3v1059100.1: - [K08506]
Lj1g3v4579390.1: - [K08506]
Lj4g3v2140140.1: - [K08507]
Lj2g3v3022900.1: - [K08515]
Lj4g3v1881960.1: - [K08515]
Lj3g3v2990300.1: - [K08515]
Lj6g3v1078510.1: - [K08516]
Lj3g3v2576210.1: - [K08517]

The pathway described above: SNARE interactions in vesicular transport - Lotus japonicus
KEGG pathway lja04130
Class: Genetic Information Processing > Folding, sorting and degradation
